Organism: Gigaspora rosea. Proteins placed by automatic annotation (unreviewed entries).

Member: enoyl-CoA hydratase 2 (EC 4.2.1.119); (3R)-hydroxyacyl-CoA dehydrogenase (EC 1.1.1.n12). Genes: C2G38_2109960 (A0A397UF32)
  a (3R)-3-hydroxyacyl-CoA = a (2E)-enoyl-CoA + H2O [RHEA:26526]
  a (3R)-3-hydroxyacyl-CoA + NAD(+) = a 3-oxoacyl-CoA + NADH + H(+) [RHEA:32711]
Other members. Genes: C2G38_2156348 (A0A397W2Y2)

Pathway: fatty acid beta-oxidation (lipid metabolism) in Gigaspora rosea.
